L-cysteine biosynthesis in Marinobacter lipolyticus SM19

Class: Amino-acid biosynthesis. Proteins placed by automatic annotation (unreviewed entries).

Sub-pathway: L-cysteine from L-serine
Step 2 of 2: cysteine synthase (EC 2.5.1.47). Genes: MARLIPOL_13419 (R8AYM7), MARLIPOL_06109 (R8B341)
  O-acetyl-L-serine + hydrogen sulfide = L-cysteine + acetate [RHEA:14829]
